Organism: Calamus simplicifolius
Source: MapMan bin assignment (PLAZA 5.0)

Component CHLD (1):
CALSI_Maker00032831

Component CHLH (1):
CALSI_Maker00000423

Component CHLI (1):
CALSI_Maker00046936

Accessory component GUN4 (1):
CALSI_Maker00048417

MapMan bin: Coenzyme metabolism > chlorophyll metabolism > chlorophyll biosynthesis > magnesium-chelatase complex
Identifier: 7.13.1.1
Parent bin: Coenzyme metabolism > chlorophyll metabolism > chlorophyll biosynthesis
Child terms with annotated genes: Coenzyme metabolism > chlorophyll metabolism > chlorophyll biosynthesis > magnesium-chelatase complex > component CHLD (1); Coenzyme metabolism > chlorophyll metabolism > chlorophyll biosynthesis > magnesium-chelatase complex > component CHLH (1); Coenzyme metabolism > chlorophyll metabolism > chlorophyll biosynthesis > magnesium-chelatase complex > component CHLI (1); Coenzyme metabolism > chlorophyll metabolism > chlorophyll biosynthesis > magnesium-chelatase complex > accessory component GUN4 (1)
